L-tryptophan biosynthesis in Pseudocercospora fuligena

Class: Amino-acid biosynthesis. Proteins placed by automatic annotation (unreviewed entries).

Sub-pathway: L-tryptophan from chorismate
Step 4 of 5: indole-3-glycerol-phosphate synthase (EC 4.1.1.48); phosphoribosylanthranilate isomerase (EC 5.3.1.24); anthranilate synthase (EC 4.1.3.27). Genes: HII31_05528 (A0A8H6VM23)
  1-(2-carboxyphenylamino)-1-deoxy-D-ribulose 5-phosphate + H(+) = (1S,2R)-1-C-(indol-3-yl)glycerol 3-phosphate + CO2 + H2O [RHEA:23476]
  N-(5-phospho-beta-D-ribosyl)anthranilate = 1-(2-carboxyphenylamino)-1-deoxy-D-ribulose 5-phosphate [RHEA:21540]
  chorismate + L-glutamine = anthranilate + pyruvate + L-glutamate + H(+) [RHEA:21732]
Step 5 of 5: tryptophan synthase (EC 4.2.1.20). Genes: HII31_11709 (A0A8H6R7U0)
  (1S,2R)-1-C-(indol-3-yl)glycerol 3-phosphate + L-serine = D-glyceraldehyde 3-phosphate + L-tryptophan + H2O [RHEA:10532]

Not placed at a step:
Other members. Genes: HII31_08907 (A0A8H6VK85)
